MapMan bin: Enzyme classification > EC_2 transferases > EC_2.4 glycosyltransferase
Species: Solanum tuberosum
Database: MapMan bin assignment (PLAZA 5.0)
Identifier: 50.2.4
Parent bin: Enzyme classification > EC_2 transferases

Genes assigned to this bin (290):
LOC102577928, LOC102578319, LOC102578390, LOC102578538, LOC102578731, LOC102578982, LOC102579391, LOC102579985, LOC102579997, LOC102580076, LOC102580161, LOC102580938, LOC102581401, LOC102581417, LOC102581605, LOC102581731, LOC102581928, LOC102582057, LOC102582249, LOC102582377, LOC102582381, LOC102582586, LOC102582599, LOC102582803, LOC102583244,
LOC102583510, LOC102583599, LOC102583835, LOC102584155, LOC102584175, LOC102584181, LOC102584315, LOC102584396, LOC102584658, LOC102585196, LOC102586120, LOC102586973, LOC102588287, LOC102588714, LOC102589219, LOC102589545, LOC102589593, LOC102590018, LOC102590243, LOC102590518, LOC102590649, LOC102591177, LOC102591695, LOC102592315, LOC102592659,
LOC102592757, LOC102592777, LOC102592932, LOC102593207, LOC102593314, LOC102593972, LOC102594045, LOC102594178, LOC102594338, LOC102594633, LOC102594670, LOC102594705, LOC102594832, LOC102594899, LOC102595023, LOC102596099, LOC102596452, LOC102597332, LOC102597344, LOC102597579, LOC102597825, LOC102598081, LOC102598118, LOC102598268, LOC102598611,
LOC102598622, LOC102598754, LOC102598951, LOC102599069, LOC102599178, LOC102599261, LOC102599394, LOC102599449, LOC102599505, LOC102599785, LOC102599831, LOC102600003, LOC102600071, LOC102600174, LOC102600382, LOC102600509, LOC102600828, LOC102601174, LOC102601287, LOC102601341, LOC102601479, LOC102601517, LOC102601808, LOC102601849, LOC102601926,
LOC102602182, LOC102602361, LOC102602828, LOC102602853, LOC102603042, LOC102603088, LOC102603337, LOC102603422, LOC102603445, LOC102603508, LOC102603523, LOC102603640, LOC102603872, LOC102603881, LOC102603929, LOC102604175, LOC102604306, LOC102604633, LOC102604972, LOC102605035, LOC102605145, LOC102605297, LOC102605629, LOC102605759, LOC102605964,
LOC102605988, LOC102606006, LOC102606093, LOC102606387, LOC102606433, LOC107057792, LOC107058752, LOC107058863, LOC107059142, LOC107059757, LOC107060575, LOC107061320, LOC107061623, LOC107061624, LOC107061632, LOC107061633, LOC107061873, LOC107061972, LOC107061997, LOC107062160, LOC107062162, LOC107062311, LOC107062557, LOC107062810, LOC107063235,
LOC107063415, LOC107063420, PGSC0003DMG400000103, PGSC0003DMG400000246, PGSC0003DMG400001439, PGSC0003DMG400002309, PGSC0003DMG400002946, PGSC0003DMG400003878, PGSC0003DMG400003888, PGSC0003DMG400004114, PGSC0003DMG400004668, PGSC0003DMG400004669, PGSC0003DMG400005127, PGSC0003DMG400005875, PGSC0003DMG400006737, PGSC0003DMG400006949, PGSC0003DMG400006950, PGSC0003DMG400007908, PGSC0003DMG400007980, PGSC0003DMG400007982, PGSC0003DMG400008201, PGSC0003DMG400009300, PGSC0003DMG400009411, PGSC0003DMG400009441, PGSC0003DMG400009525,
PGSC0003DMG400009526, PGSC0003DMG400009529, PGSC0003DMG400009534, PGSC0003DMG400011030, PGSC0003DMG400011031, PGSC0003DMG400011749, PGSC0003DMG400012027, PGSC0003DMG400012068, PGSC0003DMG400012707, PGSC0003DMG400013077, PGSC0003DMG400013557, PGSC0003DMG400013603, PGSC0003DMG400013605, PGSC0003DMG400013606, PGSC0003DMG400013909, PGSC0003DMG400014823, PGSC0003DMG400014952, PGSC0003DMG400015327, PGSC0003DMG400015438, PGSC0003DMG400016050, PGSC0003DMG400016051, PGSC0003DMG400016121, PGSC0003DMG400016123, PGSC0003DMG400016195, PGSC0003DMG400016610,
PGSC0003DMG400017119, PGSC0003DMG400017249, PGSC0003DMG400017250, PGSC0003DMG400017508, PGSC0003DMG400017768, PGSC0003DMG400018062, PGSC0003DMG400018063, PGSC0003DMG400018097, PGSC0003DMG400018416, PGSC0003DMG400018417, PGSC0003DMG400018443, PGSC0003DMG400019485, PGSC0003DMG400019497, PGSC0003DMG400019560, PGSC0003DMG400020895, PGSC0003DMG400020896, PGSC0003DMG400020900, PGSC0003DMG400020938, PGSC0003DMG400020943, PGSC0003DMG400021569, PGSC0003DMG400021689, PGSC0003DMG400021694, PGSC0003DMG400021695, PGSC0003DMG400021697, PGSC0003DMG400022818,
PGSC0003DMG400023385, PGSC0003DMG400023386, PGSC0003DMG400024618, PGSC0003DMG400025532, PGSC0003DMG400025599, PGSC0003DMG400025871, PGSC0003DMG400025872, PGSC0003DMG400025873, PGSC0003DMG400026322, PGSC0003DMG400026890, PGSC0003DMG400026930, PGSC0003DMG400027200, PGSC0003DMG400027338, PGSC0003DMG400028671, PGSC0003DMG400029068, PGSC0003DMG400029130, PGSC0003DMG400029131, PGSC0003DMG400029226, PGSC0003DMG400029293, PGSC0003DMG400029350, PGSC0003DMG400029493, PGSC0003DMG400029495, PGSC0003DMG400029587, PGSC0003DMG400030338, PGSC0003DMG400030806,
PGSC0003DMG400031101, PGSC0003DMG400031454, PGSC0003DMG400034672, PGSC0003DMG400035383, PGSC0003DMG400035666, PGSC0003DMG400035689, PGSC0003DMG400035976, PGSC0003DMG400036009, PGSC0003DMG400036682, PGSC0003DMG400037235, PGSC0003DMG400037698, PGSC0003DMG400038004, PGSC0003DMG400038249, PGSC0003DMG400038276, PGSC0003DMG400038305, PGSC0003DMG400039789, PGSC0003DMG400040021, PGSC0003DMG400040962, PGSC0003DMG400041434, PGSC0003DMG400041532, PGSC0003DMG400042118, PGSC0003DMG400042829, PGSC0003DMG400042833, PGSC0003DMG400043363, PGSC0003DMG400044788,
PGSC0003DMG400045075, PGSC0003DMG400045327, PGSC0003DMG400046494, PGSC0003DMG401006223, PGSC0003DMG401010005, PGSC0003DMG401027133, PGSC0003DMG401030805, PGSC0003DMG401030822, PGSC0003DMG402000058, PGSC0003DMG402006223, PGSC0003DMG402010005, PGSC0003DMG402017077, PGSC0003DMG402026931, PGSC0003DMG402028232, PGSC0003DMG402030805
